EMBL GEMs Pedobacter glucosidilyticus DSM 23534: Transport, Outer Membrane Porin
Organism: Pedobacter glucosidilyticus DSM 23534
62 reactions and 3 genes.
The model file names no subsystems; reactions are grouped by the subsystem or pathway that their identifiers have in BiGG, VMH, KEGG or MetaCyc, so a group may be only a fragment of its pathway.

- Acetate [extracellular space] ⇌ Acetate [periplasm]. Acetate transport via diffusion (extracellular to periplasm), encoded by WP_026904846.1.
- L-Asparagine [extracellular space] ⇌ L-Asparagine [periplasm]. L-asparagine transport via diffusion (extracellular to periplasm), no gene assigned.
- Arsenite [extracellular space] ⇌ Arsenite [periplasm]. Arsenite transport via diffusion (extracellular to periplasm), no gene assigned.
- Butyrate (n-C4:0) [extracellular space] ⇌ Butyrate (n-C4:0) [periplasm]. Butyrate transport via diffusion (extracellular to periplasm), encoded by WP_026904846.1.
- Calcium [extracellular space] ⇌ Calcium [periplasm]. Calcium (Ca+2) transport via diffusion (extracellular to periplasm) (EC 3.6.3.8), encoded by WP_026904846.1.
- Cadmium [extracellular space] ⇌ Cadmium [periplasm]. Cadmium (Cd+2) transport via diffusion (extracellular to periplasm), encoded by WP_026904846.1.
- Cellobiose [extracellular space] ⇌ Cellobiose [periplasm]. Cellobiose transport transport via diffusion extracellular to periplasm, encoded by WP_026904516.1.
- Cellobiose [periplasm] → Cellobiose [cytosol]. Cellobiose transport via permease, no gene assigned.
- Chloride [extracellular space] ⇌ Chloride [periplasm]. Chloride (Cl-1) transport via diffusion (extracellular to periplasm), encoded by WP_026904846.1.
- CO2 [extracellular space] ⇌ CO2 [periplasm]. CO2 transport via diffusion (extracellular to periplasm), encoded by WP_026904846.1.
- Co2+ [extracellular space] ⇌ Co2+ [periplasm]. Cobalt (Co+2) transport via diffusion (extracellular to periplasm), encoded by WP_026904846.1.
- Cu2+ [extracellular space] ⇌ Cu2+ [periplasm]. Copper (Cu+2) transport via diffusion (extracellular to periplasm), encoded by WP_026904846.1.
- D Arabinose [extracellular space] ⇌ D Arabinose [periplasm]. D-arabinose transport via diffusion (extracellular to periplasm), encoded by WP_026904516.1.
- Ethanol [extracellular space] ⇌ Ethanol [periplasm]. Ethanol transport via diffusion (extracellular to periplasm), encoded by WP_026904846.1.
- Fe2+ [extracellular space] ⇌ Fe2+ [periplasm]. Iron (II) transport via diffusion (extracellular to periplasm), encoded by WP_026904846.1.
- Fe3+ [extracellular space] ⇌ Fe3+ [periplasm]. Iron (III) transport via diffusion (extracellular to periplasm), encoded by WP_026904846.1.
- Formate [extracellular space] ⇌ Formate [periplasm]. Formate transport via diffusion (extracellular to periplasm), encoded by WP_026904846.1.
- D-Fructose [extracellular space] ⇌ D-Fructose [periplasm]. D-fructose transport via diffusion (extracellular to periplasm), no gene assigned.
- L-Fucose [extracellular space] ⇌ L-Fucose [periplasm]. L-fucose transport via diffusion (extracellular to periplasm), no gene assigned.
- Fumarate [extracellular space] ⇌ Fumarate [periplasm]. Fumarate transport via diffusion (extracellular to periplasm), no gene assigned.
- D-Glucose 1-phosphate [extracellular space] ⇌ D-Glucose 1-phosphate [periplasm]. D-glucose 1-phosphate transport via diffusion, no gene assigned.
- Sn-Glycero-3-phosphoethanolamine [extracellular space] ⇌ Sn-Glycero-3-phosphoethanolamine [periplasm]. Glycero-3-phosphoethanolamine transport via diffusion (extracellular to periplasm), no gene assigned.
- Alpha-D-Galactose 1-phosphate [extracellular space] ⇌ Alpha-D-Galactose 1-phosphate [periplasm]. D-galactose 1-phosphate transport via diffusion (extracellular to periplasm), no gene assigned.
- D-Galactose [extracellular space] ⇌ D-Galactose [periplasm]. D-galactose transport via diffusion (extracellular to periplasm), no gene assigned.
- D-Galacturonate [extracellular space] ⇌ D-Galacturonate [periplasm]. D-galacturonate transport via diffusion (extracellular to periplasm), encoded by WP_026904846.1.
- D-Glucose [extracellular space] ⇌ D-Glucose [periplasm]. Glucose transport via diffusion (extracellular to periplasm), no gene assigned.
- D-Glucuronate [extracellular space] ⇌ D-Glucuronate [periplasm]. D-glucuronat transport via diffusion (extracellular to periplasm), encoded by WP_026904846.1.
- L-Glutamine [extracellular space] ⇌ L-Glutamine [periplasm]. L-glutamine transport via diffusion (extracellular to periplasm), no gene assigned.
- Glycine betaine [extracellular space] ⇌ Glycine betaine [periplasm]. Glycine betaine transport via diffusion (extracellular to periplasm), no gene assigned.
- Glycerol [extracellular space] ⇌ Glycerol [periplasm]. Glycerol transport via diffusion (extracellular to periplasm), encoded by WP_026904846.1.
- H2O [extracellular space] ⇌ H2O [periplasm]. H2O transport via diffusion (extracellular to periplasm), encoded by WP_026904846.1 or WP_026905152.1 (can also be spontaneous).
- H2 [extracellular space] ⇌ H2 [periplasm]. Hydrogen transport via diffusion (extracellular to periplasm), encoded by WP_026904846.1.
- H+ [extracellular space] ⇌ H+ [periplasm]. Proton transport via diffusion (extracellular to periplasm), encoded by WP_026904846.1.
- Hypoxanthine [extracellular space] ⇌ Hypoxanthine [periplasm]. Hypoxanthine transport via diffusion (extracellular to periplasm), encoded by WP_026904846.1.
- L-Isoleucine [extracellular space] ⇌ L-Isoleucine [periplasm]. L-isoleucine transport via diffusion (extracellular to periplasm), encoded by WP_026904846.1.
- Indole [extracellular space] ⇌ Indole [periplasm]. Indole transport via diffusion (extracellular to periplasm), no gene assigned.
- Myo-Inositol [extracellular space] ⇌ Myo-Inositol [periplasm]. Inositol transport via diffusion (extracellular to periplasm), no gene assigned.
- Potassium [extracellular space] ⇌ Potassium [periplasm]. Potassium transport via diffusion (extracellular to periplasm), encoded by WP_026904846.1.
- Lactose [extracellular space] ⇌ Lactose [periplasm]. Lactose transport via diffusion (extracellular to periplasm), no gene assigned.
- L-Leucine [extracellular space] ⇌ L-Leucine [periplasm]. L-leucine transport via diffusion (extracellular to periplasm), encoded by WP_026904846.1.
- L-Lyxose [extracellular space] ⇌ L-Lyxose [periplasm]. L-Lyxose transport via diffusion (extracellular to periplasm), no gene assigned.
- L-Malate [extracellular space] ⇌ L-Malate [periplasm]. Malate transport via diffusion (extracellular to periplasm), no gene assigned.
- Methanol [extracellular space] ⇌ Methanol [periplasm]. Methanol transport via diffusion (extracellular to periplasm), encoded by WP_026904846.1.
- Magnesium [extracellular space] ⇌ Magnesium [periplasm]. Magnesium (Mg+2) transport via diffusion (extracellular to periplasm), encoded by WP_026904846.1.
- Mn2+ [extracellular space] ⇌ Mn2+ [periplasm]. Manganese (Mn+2) transport via diffusion (extracellular to periplasm), encoded by WP_026904846.1.
- Molybdate [extracellular space] ⇌ Molybdate [periplasm]. Molybdate transport via diffusion (extracellular to periplasm), encoded by WP_026904846.1.
- Sodium [extracellular space] ⇌ Sodium [periplasm]. Sodium transport via diffusion (extracellular to periplasm), encoded by WP_026904846.1.
- Ammonium [extracellular space] ⇌ Ammonium [periplasm]. Ammonia transport via diffusion (extracellular to periplasm), encoded by WP_026904846.1 (can also be spontaneous).
- Nickel [extracellular space] ⇌ Nickel [periplasm]. Nickel transport via diffusion (extracellular to periplasm), encoded by WP_026904846.1.
- Nitrite [extracellular space] ⇌ Nitrite [periplasm]. Nitrite transport via diffusion (extracellular to periplasm), encoded by WP_026904846.1.
- Nitrate [extracellular space] ⇌ Nitrate [periplasm]. Nitrate transport via diffusion (extracellular to periplasm), encoded by WP_026904846.1.
- Oxaloacetate [extracellular space] ⇌ Oxaloacetate [periplasm]. Oxaloacetate transport via diffusion extracellular to periplasm (EC 5.3.2.2), no gene assigned.
- Orotate [extracellular space] ⇌ Orotate [periplasm]. Orotate transport via diffusion (extracellular to periplasm), no gene assigned.
- Phosphate [extracellular space] ⇌ Phosphate [periplasm]. Phosphate transport via diffusion (extracellular to periplasm), encoded by WP_026904846.1.
- Propionate (n-C3:0) [extracellular space] ⇌ Propionate (n-C3:0) [periplasm]. Propionate transport via diffusion, encoded by WP_026904846.1.
- Putrescine [extracellular space] ⇌ Putrescine [periplasm]. Putrescine transport via diffusion (extracellular to periplasm), no gene assigned.
- Pyruvate [extracellular space] ⇌ Pyruvate [periplasm]. Pyruvate transport via diffusion (extracellular to periplasm), encoded by WP_026904846.1.
- Raffinose [extracellular space] ⇌ Raffinose [periplasm]. Raffinose transport transport via diffusion extracellular to periplasm, encoded by WP_026904516.1.
- L-Rhamnose [extracellular space] ⇌ L-Rhamnose [periplasm]. L-rhamnose transport via diffusion (extracellular to periplasm), no gene assigned.
- Sulfate [extracellular space] ⇌ Sulfate [periplasm]. Sulfate transport via diffusion (extracellular to periplasm), encoded by WP_026904846.1.
- L-Valine [extracellular space] ⇌ L-Valine [periplasm]. L-valine transport via diffusion (extracellular to periplasm), encoded by WP_026904846.1.
- Zinc [extracellular space] ⇌ Zinc [periplasm]. Zinc (Zn+2) transport via diffusion (extracellular to periplasm), encoded by WP_026904846.1.

Genes: WP_026904846.1, WP_026904516.1, WP_026905152.1